MapMan bin: Lipid metabolism > fatty acid biosynthesis > plastidial fatty acid synthase (ptFAS) system
Species: Brassica rapa
Database: MapMan bin assignment (PLAZA 5.0)
Identifier: 5.1.4
Parent bin: Lipid metabolism > fatty acid biosynthesis
Child terms with annotated genes: Lipid metabolism > fatty acid biosynthesis > plastidial fatty acid synthase (ptFAS) system > acyl carrier protein (ptACP) (6); Lipid metabolism > fatty acid biosynthesis > plastidial fatty acid synthase (ptFAS) system > ketoacyl-ACP synthase (ptKAS) activities (9); Lipid metabolism > fatty acid biosynthesis > plastidial fatty acid synthase (ptFAS) system > hydroxyacyl-ACP dehydratase (ptHD) (4); Lipid metabolism > fatty acid biosynthesis > plastidial fatty acid synthase (ptFAS) system > ketoacyl-ACP reductase (KAR) (3); Lipid metabolism > fatty acid biosynthesis > plastidial fatty acid synthase (ptFAS) system > enoyl-ACP reductase (ER) (2); Lipid metabolism > fatty acid biosynthesis > plastidial fatty acid synthase (ptFAS) system > elongation of exogenous fatty acid chains (2); Lipid metabolism > fatty acid biosynthesis > plastidial fatty acid synthase (ptFAS) system > termination of fatty acid chains (6)

Lipid metabolism > fatty acid biosynthesis > plastidial fatty acid synthase (ptFAS) system > acyl carrier protein (ptACP) (6):
- BraA01t01585Z
- BraA03t14639Z
- BraA05t22996Z
- BraA08t34078Z
- BraA09t36155Z
- BraA09t37560Z

Lipid metabolism > fatty acid biosynthesis > plastidial fatty acid synthase (ptFAS) system > ketoacyl-ACP synthase (ptKAS) activities (9):
BraA07t31604Z, BraA02t07000Z, BraA09t37250Z, BraA09t37826Z, BraA02t08003Z, BraA06t27466Z, BraA06t24654Z, BraA07t30552Z, BraA09t36961Z

Lipid metabolism > fatty acid biosynthesis > plastidial fatty acid synthase (ptFAS) system > hydroxyacyl-ACP dehydratase (ptHD) (4):
BraA02t05021Z BraA03t09789Z BraA09t41163Z BraA04t17306Z

Lipid metabolism > fatty acid biosynthesis > plastidial fatty acid synthase (ptFAS) system > ketoacyl-ACP reductase (KAR) (3):
- BraA07t28996Z
- BraA08t34606Z
- BraA09t39380Z

Lipid metabolism > fatty acid biosynthesis > plastidial fatty acid synthase (ptFAS) system > enoyl-ACP reductase (ER) (2):
- BraA07t28427Z
- BraA03t13615Z

Lipid metabolism > fatty acid biosynthesis > plastidial fatty acid synthase (ptFAS) system > elongation of exogenous fatty acid chains (2):
- BraA04t16497Z
- BraA03t13473Z

Lipid metabolism > fatty acid biosynthesis > plastidial fatty acid synthase (ptFAS) system > termination of fatty acid chains (6):
BraA03t13537Z, BraA04t16592Z, BraA06t23758Z, BraA07t28513Z, BraA08t35419Z, BraA09t41930Z
